# ORGLA01G0339000 targets (part 14 of 14)

Organism: Oryza glaberrima
Source: PlantRegMap

Genes with the motif in their promoter, continued:
ORGLA11G0076400, ORGLA11G0076500, ORGLA11G0076600, ORGLA11G0076700, ORGLA11G0077200, ORGLA11G0077500, ORGLA11G0077600, ORGLA11G0078300, ORGLA11G0078500, ORGLA11G0078700, ORGLA11G0079400, ORGLA11G0079600, ORGLA11G0079800, ORGLA11G0080000, ORGLA11G0080100, ORGLA11G0080300, ORGLA11G0080400, ORGLA11G0080500, ORGLA11G0080600, ORGLA11G0080800, ORGLA11G0080900, ORGLA11G0081000, ORGLA11G0081100, ORGLA11G0081200, ORGLA11G0081300,
ORGLA11G0081500, ORGLA11G0081700, ORGLA11G0081900, ORGLA11G0082100, ORGLA11G0082200, ORGLA11G0082300, ORGLA11G0082800, ORGLA11G0083500, ORGLA11G0084000, ORGLA11G0084100, ORGLA11G0084200, ORGLA11G0084600, ORGLA11G0084700, ORGLA11G0085000, ORGLA11G0085200, ORGLA11G0086400, ORGLA11G0086800, ORGLA11G0087200, ORGLA11G0087600, ORGLA11G0088500, ORGLA11G0088800, ORGLA11G0089000, ORGLA11G0089400, ORGLA11G0089700, ORGLA11G0089800,
ORGLA11G0090000, ORGLA11G0090100, ORGLA11G0090400, ORGLA11G0090500, ORGLA11G0090700, ORGLA11G0090900, ORGLA11G0091000, ORGLA11G0091200, ORGLA11G0091400, ORGLA11G0091500, ORGLA11G0091800, ORGLA11G0092100, ORGLA11G0093000, ORGLA11G0093100, ORGLA11G0093800, ORGLA11G0094000, ORGLA11G0094300, ORGLA11G0094700, ORGLA11G0095100, ORGLA11G0095700, ORGLA11G0096000, ORGLA11G0096100, ORGLA11G0096700, ORGLA11G0097700, ORGLA11G0098400,
ORGLA11G0098500, ORGLA11G0098600, ORGLA11G0098900, ORGLA11G0099000, ORGLA11G0099300, ORGLA11G0099600, ORGLA11G0099700, ORGLA11G0099800, ORGLA11G0100000, ORGLA11G0100100, ORGLA11G0100300, ORGLA11G0100400, ORGLA11G0100500, ORGLA11G0100800, ORGLA11G0100900, ORGLA11G0101100, ORGLA11G0101200, ORGLA11G0101400, ORGLA11G0101500, ORGLA11G0102700, ORGLA11G0103300, ORGLA11G0103400, ORGLA11G0103600, ORGLA11G0103700, ORGLA11G0104000,
ORGLA11G0104100, ORGLA11G0105300, ORGLA11G0105500, ORGLA11G0105600, ORGLA11G0105800, ORGLA11G0105900, ORGLA11G0106000, ORGLA11G0106200, ORGLA11G0106300, ORGLA11G0106400, ORGLA11G0106900, ORGLA11G0107000, ORGLA11G0107400, ORGLA11G0107600, ORGLA11G0107700, ORGLA11G0107900, ORGLA11G0108000, ORGLA11G0108100, ORGLA11G0108400, ORGLA11G0108500, ORGLA11G0108600, ORGLA11G0108800, ORGLA11G0108900, ORGLA11G0109000, ORGLA11G0109100,
ORGLA11G0109200, ORGLA11G0109300, ORGLA11G0109500, ORGLA11G0109900, ORGLA11G0110000, ORGLA11G0110300, ORGLA11G0110400, ORGLA11G0110500, ORGLA11G0110600, ORGLA11G0111500, ORGLA11G0111600, ORGLA11G0112400, ORGLA11G0112800, ORGLA11G0113500, ORGLA11G0113800, ORGLA11G0114100, ORGLA11G0114300, ORGLA11G0114600, ORGLA11G0114700, ORGLA11G0115000, ORGLA11G0115100, ORGLA11G0115300, ORGLA11G0115700, ORGLA11G0115800, ORGLA11G0116000,
ORGLA11G0116200, ORGLA11G0116300, ORGLA11G0116400, ORGLA11G0116500, ORGLA11G0116600, ORGLA11G0117000, ORGLA11G0117200, ORGLA11G0117300, ORGLA11G0117400, ORGLA11G0117500, ORGLA11G0117700, ORGLA11G0117800, ORGLA11G0117900, ORGLA11G0118000, ORGLA11G0118200, ORGLA11G0118300, ORGLA11G0118600, ORGLA11G0119700, ORGLA11G0119900, ORGLA11G0120200, ORGLA11G0120400, ORGLA11G0121100, ORGLA11G0121400, ORGLA11G0121600, ORGLA11G0121700,
ORGLA11G0122000, ORGLA11G0122300, ORGLA11G0122400, ORGLA11G0123300, ORGLA11G0123700, ORGLA11G0123900, ORGLA11G0124700, ORGLA11G0124900, ORGLA11G0125000, ORGLA11G0125100, ORGLA11G0125200, ORGLA11G0125500, ORGLA11G0126300, ORGLA11G0126500, ORGLA11G0127000, ORGLA11G0128400, ORGLA11G0128600, ORGLA11G0128700, ORGLA11G0128800, ORGLA11G0128900, ORGLA11G0129000, ORGLA11G0129200, ORGLA11G0129400, ORGLA11G0129500, ORGLA11G0129900,
ORGLA11G0130000, ORGLA11G0130100, ORGLA11G0130200, ORGLA11G0130500, ORGLA11G0130600, ORGLA11G0130800, ORGLA11G0130900, ORGLA11G0131200, ORGLA11G0131300, ORGLA11G0131500, ORGLA11G0131600, ORGLA11G0131700, ORGLA11G0131800, ORGLA11G0131900, ORGLA11G0132100, ORGLA11G0132400, ORGLA11G0132500, ORGLA11G0132700, ORGLA11G0133000, ORGLA11G0133100, ORGLA11G0133600, ORGLA11G0134200, ORGLA11G0134400, ORGLA11G0134500, ORGLA11G0134600,
ORGLA11G0134800, ORGLA11G0135000, ORGLA11G0135200, ORGLA11G0135500, ORGLA11G0135600, ORGLA11G0135700, ORGLA11G0136000, ORGLA11G0136100, ORGLA11G0136300, ORGLA11G0136700, ORGLA11G0137200, ORGLA11G0137500, ORGLA11G0137600, ORGLA11G0138000, ORGLA11G0138300, ORGLA11G0138700, ORGLA11G0138900, ORGLA11G0139000, ORGLA11G0139200, ORGLA11G0139300, ORGLA11G0139500, ORGLA11G0140100, ORGLA11G0140400, ORGLA11G0140700, ORGLA11G0140800,
ORGLA11G0141200, ORGLA11G0141500, ORGLA11G0141600, ORGLA11G0141800, ORGLA11G0141900, ORGLA11G0142000, ORGLA11G0142200, ORGLA11G0142300, ORGLA11G0143000, ORGLA11G0143800, ORGLA11G0144400, ORGLA11G0145000, ORGLA11G0145200, ORGLA11G0145600, ORGLA11G0145800, ORGLA11G0145900, ORGLA11G0146400, ORGLA11G0146600, ORGLA11G0146700, ORGLA11G0146800, ORGLA11G0146900, ORGLA11G0147600, ORGLA11G0147700, ORGLA11G0147800, ORGLA11G0148000,
ORGLA11G0148200, ORGLA11G0148300, ORGLA11G0148400, ORGLA11G0148600, ORGLA11G0148700, ORGLA11G0149000, ORGLA11G0149200, ORGLA11G0149300, ORGLA11G0149500, ORGLA11G0149900, ORGLA11G0150300, ORGLA11G0150400, ORGLA11G0150700, ORGLA11G0150900, ORGLA11G0151000, ORGLA11G0151500, ORGLA11G0151600, ORGLA11G0151700, ORGLA11G0152000, ORGLA11G0152200, ORGLA11G0152300, ORGLA11G0152600, ORGLA11G0152800, ORGLA11G0152900, ORGLA11G0153000,
ORGLA11G0153100, ORGLA11G0153400, ORGLA11G0153600, ORGLA11G0153700, ORGLA11G0153800, ORGLA11G0153900, ORGLA11G0154000, ORGLA11G0154100, ORGLA11G0154600, ORGLA11G0155100, ORGLA11G0155800, ORGLA11G0155900, ORGLA11G0156300, ORGLA11G0156400, ORGLA11G0156500, ORGLA11G0156700, ORGLA11G0156800, ORGLA11G0156900, ORGLA11G0157200, ORGLA11G0157300, ORGLA11G0157500, ORGLA11G0157600, ORGLA11G0158400, ORGLA11G0158500, ORGLA11G0158600,
ORGLA11G0158700, ORGLA11G0158800, ORGLA11G0158900, ORGLA11G0159000, ORGLA11G0159300, ORGLA11G0159400, ORGLA11G0159500, ORGLA11G0159700, ORGLA11G0160000, ORGLA11G0160100, ORGLA11G0160200, ORGLA11G0160400, ORGLA11G0160900, ORGLA11G0161000, ORGLA11G0161300, ORGLA11G0161400, ORGLA11G0161600, ORGLA11G0161700, ORGLA11G0161800, ORGLA11G0161900, ORGLA11G0162000, ORGLA11G0162100, ORGLA11G0162200, ORGLA11G0162400, ORGLA11G0162600,
ORGLA11G0162800, ORGLA11G0164300, ORGLA11G0164500, ORGLA11G0164600, ORGLA11G0164700, ORGLA11G0164800, ORGLA11G0164900, ORGLA11G0165000, ORGLA11G0165200, ORGLA11G0165300, ORGLA11G0165400, ORGLA11G0165600, ORGLA11G0166200, ORGLA11G0166400, ORGLA11G0166700, ORGLA11G0166800, ORGLA11G0166900, ORGLA11G0167200, ORGLA11G0167300, ORGLA11G0167500, ORGLA11G0167700, ORGLA11G0167900, ORGLA11G0168100, ORGLA11G0168900, ORGLA11G0169000,
ORGLA11G0169100, ORGLA11G0169300, ORGLA11G0170200, ORGLA11G0170300, ORGLA11G0170600, ORGLA11G0170700, ORGLA11G0170800, ORGLA11G0171000, ORGLA11G0171100, ORGLA11G0171700, ORGLA11G0171800, ORGLA11G0172100, ORGLA11G0172300, ORGLA11G0172800, ORGLA11G0172900, ORGLA11G0173400, ORGLA11G0173500, ORGLA11G0173600, ORGLA11G0173800, ORGLA11G0174000, ORGLA11G0174600, ORGLA11G0174800, ORGLA11G0174900, ORGLA11G0175000, ORGLA11G0175100,
ORGLA11G0175300, ORGLA11G0175400, ORGLA11G0175500, ORGLA11G0175900, ORGLA11G0176000, ORGLA11G0176100, ORGLA11G0176200, ORGLA11G0176600, ORGLA11G0176900, ORGLA11G0177100, ORGLA11G0177300, ORGLA11G0177400, ORGLA11G0177500, ORGLA11G0177800, ORGLA11G0178500, ORGLA11G0178700, ORGLA11G0178800, ORGLA11G0179200, ORGLA11G0179800, ORGLA11G0179900, ORGLA11G0180000, ORGLA11G0180200, ORGLA11G0181700, ORGLA11G0181900, ORGLA11G0182200,
ORGLA11G0182700, ORGLA11G0183200, ORGLA11G0183500, ORGLA11G0183600, ORGLA11G0183700, ORGLA11G0183800, ORGLA11G0185300, ORGLA11G0185500, ORGLA11G0185800, ORGLA11G0186100, ORGLA11G0186200, ORGLA11G0186800, ORGLA11G0187000, ORGLA11G0187500, ORGLA11G0187800, ORGLA11G0187900, ORGLA11G0188200, ORGLA11G0188400, ORGLA11G0188500, ORGLA11G0188700, ORGLA11G0189300, ORGLA11G0189400, ORGLA11G0189500, ORGLA11G0189800, ORGLA11G0189900,
ORGLA11G0190000, ORGLA11G0190100, ORGLA11G0190400, ORGLA11G0190700, ORGLA11G0197300, ORGLA11G0197400, ORGLA11G0197700, ORGLA11G0198100, ORGLA11G0198500, ORGLA11G0198700, ORGLA11G0198800, ORGLA11G0199000, ORGLA11G0199100, ORGLA11G0199700, ORGLA11G0199900, ORGLA11G0200100, ORGLA11G0200400, ORGLA11G0200500, ORGLA11G0200800, ORGLA11G0200900, ORGLA11G0201000, ORGLA11G0201400, ORGLA11G0201700, ORGLA11G0201800, ORGLA11G0202100,
ORGLA11G0202300, ORGLA11G0202500, ORGLA11G0202700, ORGLA11G0202900, ORGLA11G0203000, ORGLA11G0203100, ORGLA11G0203200, ORGLA11G0203600, ORGLA11G0203700, ORGLA11G0203800, ORGLA11G0204500, ORGLA11G0204700, ORGLA11G0205500, ORGLA11G0205600, ORGLA11G0206300, ORGLA11G0207000, ORGLA11G0207300, ORGLA11G0207600, ORGLA11G0207900, ORGLA11G0208000, ORGLA11G0208200, ORGLA11G0208800, ORGLA11G0209200, ORGLA11G0209500, ORGLA11G0209600,
ORGLA11G0209800, ORGLA11G0209900, ORGLA11G0210400, ORGLA11G0210500, ORGLA11G0211400, ORGLA11G0211500, ORGLA11G0212000, ORGLA11G0212100, ORGLA11G0212300, ORGLA11G0212400, ORGLA11G0212600, ORGLA11G0213200, ORGLA11G0213400, ORGLA11G0213500, ORGLA11G0213700, ORGLA11G0214000, ORGLA11G0214300, ORGLA11G0214400, ORGLA11G0214500, ORGLA11G0214700, ORGLA11G0214900, ORGLA11G0215100, ORGLA11G0215300, ORGLA11G0215400, ORGLA11G0215600,
ORGLA11G0215900, ORGLA11G0216000, ORGLA11G0216200, ORGLA11G0216800, ORGLA11G0216900, ORGLA11G0217000, ORGLA11G0217100, ORGLA11G0217300, ORGLA11G0217600, ORGLA11G0217700, ORGLA11G0218300, ORGLA11G0218500, ORGLA11G0218700, ORGLA11G0218800, ORGLA11G0219000, ORGLA11G0219400, ORGLA11G0219500, ORGLA11G0219600, ORGLA11G0219700, ORGLA11G0219800, ORGLA11G0219900, ORGLA11G0220000, ORGLA11G0220100, ORGLA11G0220300, ORGLA11G0220900,
ORGLA11G0221200, ORGLA11G0221400, ORGLA11G0221500, ORGLA11G0221600, ORGLA11G0221700, ORGLA11G0221900, ORGLA11G0222000, ORGLA11G0222100, ORGLA11G0222400, ORGLA11G0222500, ORGLA11G0223100, ORGLA11G0223300, ORGLA11G0223500, ORGLA12G0000500, ORGLA12G0000600, ORGLA12G0000800, ORGLA12G0001400, ORGLA12G0001800, ORGLA12G0001900, ORGLA12G0002000, ORGLA12G0002300, ORGLA12G0002500, ORGLA12G0002600, ORGLA12G0002700, ORGLA12G0002800,
ORGLA12G0002900, ORGLA12G0003100, ORGLA12G0003500, ORGLA12G0003600, ORGLA12G0004100, ORGLA12G0004200, ORGLA12G0004300, ORGLA12G0004400, ORGLA12G0004800, ORGLA12G0005200, ORGLA12G0005300, ORGLA12G0006100, ORGLA12G0006200, ORGLA12G0006300, ORGLA12G0006400, ORGLA12G0006700, ORGLA12G0006800, ORGLA12G0006900, ORGLA12G0007000, ORGLA12G0007400, ORGLA12G0007900, ORGLA12G0008100, ORGLA12G0008200, ORGLA12G0008300, ORGLA12G0009000,
ORGLA12G0009200, ORGLA12G0009300, ORGLA12G0009500, ORGLA12G0009600, ORGLA12G0009800, ORGLA12G0010300, ORGLA12G0010400, ORGLA12G0010500, ORGLA12G0010600, ORGLA12G0010800, ORGLA12G0011100, ORGLA12G0011500, ORGLA12G0011800, ORGLA12G0011900, ORGLA12G0012000, ORGLA12G0012100, ORGLA12G0012200, ORGLA12G0012400, ORGLA12G0012500, ORGLA12G0012600, ORGLA12G0012700, ORGLA12G0013400, ORGLA12G0014300, ORGLA12G0014400, ORGLA12G0014600,
ORGLA12G0014800, ORGLA12G0014900, ORGLA12G0015000, ORGLA12G0015200, ORGLA12G0016200, ORGLA12G0016300, ORGLA12G0016900, ORGLA12G0017300, ORGLA12G0017500, ORGLA12G0017600, ORGLA12G0017700, ORGLA12G0017800, ORGLA12G0018200, ORGLA12G0018300, ORGLA12G0018400, ORGLA12G0018500, ORGLA12G0018700, ORGLA12G0019000, ORGLA12G0019100, ORGLA12G0019500, ORGLA12G0020000, ORGLA12G0020500, ORGLA12G0020800, ORGLA12G0020900, ORGLA12G0021000,
ORGLA12G0021200, ORGLA12G0021600, ORGLA12G0021800, ORGLA12G0022000, ORGLA12G0022300, ORGLA12G0022400, ORGLA12G0022800, ORGLA12G0023100, ORGLA12G0023200, ORGLA12G0023600, ORGLA12G0023800, ORGLA12G0023900, ORGLA12G0024600, ORGLA12G0024700, ORGLA12G0024900, ORGLA12G0025200, ORGLA12G0025300, ORGLA12G0025400, ORGLA12G0025500, ORGLA12G0025700, ORGLA12G0026000, ORGLA12G0026200, ORGLA12G0026400, ORGLA12G0026900, ORGLA12G0027100,
ORGLA12G0027300, ORGLA12G0027400, ORGLA12G0027700, ORGLA12G0028000, ORGLA12G0028100, ORGLA12G0028200, ORGLA12G0028300, ORGLA12G0028400, ORGLA12G0028500, ORGLA12G0028700, ORGLA12G0028800, ORGLA12G0029200, ORGLA12G0029300, ORGLA12G0029400, ORGLA12G0029500, ORGLA12G0029700, ORGLA12G0030100, ORGLA12G0030200, ORGLA12G0030300, ORGLA12G0030600, ORGLA12G0030800, ORGLA12G0031000, ORGLA12G0031100, ORGLA12G0031300, ORGLA12G0031400,
ORGLA12G0031500, ORGLA12G0031700, ORGLA12G0031900, ORGLA12G0032300, ORGLA12G0032400, ORGLA12G0032800, ORGLA12G0032900, ORGLA12G0033000, ORGLA12G0033100, ORGLA12G0033200, ORGLA12G0033400, ORGLA12G0033500, ORGLA12G0033800, ORGLA12G0033900, ORGLA12G0034000, ORGLA12G0034100, ORGLA12G0034200, ORGLA12G0034300, ORGLA12G0034500, ORGLA12G0034600, ORGLA12G0034700, ORGLA12G0034800, ORGLA12G0035000, ORGLA12G0035300, ORGLA12G0035400,
ORGLA12G0035500, ORGLA12G0035600, ORGLA12G0035700, ORGLA12G0035800, ORGLA12G0036500, ORGLA12G0036600, ORGLA12G0036700, ORGLA12G0036800, ORGLA12G0037000, ORGLA12G0037100, ORGLA12G0037200, ORGLA12G0037500, ORGLA12G0037700, ORGLA12G0037900, ORGLA12G0038400, ORGLA12G0038600, ORGLA12G0038800, ORGLA12G0038900, ORGLA12G0039000, ORGLA12G0039100, ORGLA12G0039200, ORGLA12G0039300, ORGLA12G0039600, ORGLA12G0039900, ORGLA12G0040200,
ORGLA12G0040400, ORGLA12G0040700, ORGLA12G0040800, ORGLA12G0040900, ORGLA12G0041100, ORGLA12G0041300, ORGLA12G0041400, ORGLA12G0041700, ORGLA12G0041800, ORGLA12G0041900, ORGLA12G0042000, ORGLA12G0042100, ORGLA12G0042200, ORGLA12G0042500, ORGLA12G0042600, ORGLA12G0042700, ORGLA12G0042900, ORGLA12G0043000, ORGLA12G0043100, ORGLA12G0043200, ORGLA12G0043300, ORGLA12G0043700, ORGLA12G0043800, ORGLA12G0044000, ORGLA12G0044100,
ORGLA12G0044200, ORGLA12G0044300, ORGLA12G0044500, ORGLA12G0044600, ORGLA12G0045000, ORGLA12G0045300, ORGLA12G0045500, ORGLA12G0045800, ORGLA12G0045900, ORGLA12G0046500, ORGLA12G0046600, ORGLA12G0046700, ORGLA12G0047000, ORGLA12G0047100, ORGLA12G0047600, ORGLA12G0047700, ORGLA12G0048500, ORGLA12G0048600, ORGLA12G0048700, ORGLA12G0048900, ORGLA12G0049400, ORGLA12G0049700, ORGLA12G0049800, ORGLA12G0049900, ORGLA12G0050200,
ORGLA12G0050500, ORGLA12G0050800, ORGLA12G0050900, ORGLA12G0051100, ORGLA12G0051400, ORGLA12G0051500, ORGLA12G0051900, ORGLA12G0052100, ORGLA12G0052500, ORGLA12G0053300, ORGLA12G0053400, ORGLA12G0053500, ORGLA12G0053700, ORGLA12G0053800, ORGLA12G0054000, ORGLA12G0054100, ORGLA12G0054300, ORGLA12G0054700, ORGLA12G0054900, ORGLA12G0055000, ORGLA12G0056000, ORGLA12G0056200, ORGLA12G0056900, ORGLA12G0057100, ORGLA12G0057400,
ORGLA12G0058000, ORGLA12G0058500, ORGLA12G0058800, ORGLA12G0059300, ORGLA12G0059400, ORGLA12G0059500, ORGLA12G0059600, ORGLA12G0059700, ORGLA12G0060100, ORGLA12G0060300, ORGLA12G0060400, ORGLA12G0061100, ORGLA12G0061400, ORGLA12G0061700, ORGLA12G0061800, ORGLA12G0062100, ORGLA12G0062200, ORGLA12G0062500, ORGLA12G0062800, ORGLA12G0062900, ORGLA12G0063100, ORGLA12G0063200, ORGLA12G0063300, ORGLA12G0064400, ORGLA12G0064800,
ORGLA12G0064900, ORGLA12G0065000, ORGLA12G0065100, ORGLA12G0065200, ORGLA12G0065600, ORGLA12G0066000, ORGLA12G0066500, ORGLA12G0066600, ORGLA12G0066800, ORGLA12G0066900, ORGLA12G0067600, ORGLA12G0067700, ORGLA12G0068000, ORGLA12G0068100, ORGLA12G0068200, ORGLA12G0068300, ORGLA12G0068400, ORGLA12G0068700, ORGLA12G0069000, ORGLA12G0069500, ORGLA12G0069600, ORGLA12G0071400, ORGLA12G0071600, ORGLA12G0071700, ORGLA12G0071900,
ORGLA12G0072000, ORGLA12G0072100, ORGLA12G0072200, ORGLA12G0072500, ORGLA12G0072700, ORGLA12G0072800, ORGLA12G0073100, ORGLA12G0073900, ORGLA12G0074400, ORGLA12G0074500, ORGLA12G0074600, ORGLA12G0075000, ORGLA12G0075100, ORGLA12G0075200, ORGLA12G0075300, ORGLA12G0075400, ORGLA12G0075600, ORGLA12G0075700, ORGLA12G0075800, ORGLA12G0075900, ORGLA12G0076000, ORGLA12G0076600, ORGLA12G0077200, ORGLA12G0077500, ORGLA12G0077900,
ORGLA12G0078600, ORGLA12G0078700, ORGLA12G0079000, ORGLA12G0079100, ORGLA12G0079300, ORGLA12G0080100, ORGLA12G0080400, ORGLA12G0080500, ORGLA12G0080600, ORGLA12G0080700, ORGLA12G0080900, ORGLA12G0081300, ORGLA12G0081500, ORGLA12G0081800, ORGLA12G0082500, ORGLA12G0082700, ORGLA12G0082900, ORGLA12G0083200, ORGLA12G0083300, ORGLA12G0083400, ORGLA12G0083600, ORGLA12G0083700, ORGLA12G0083900, ORGLA12G0084000, ORGLA12G0084600,
ORGLA12G0085000, ORGLA12G0085500, ORGLA12G0085600, ORGLA12G0085800, ORGLA12G0086500, ORGLA12G0086800, ORGLA12G0086900, ORGLA12G0087100, ORGLA12G0087400, ORGLA12G0087600, ORGLA12G0087800, ORGLA12G0087900, ORGLA12G0088300, ORGLA12G0088400, ORGLA12G0088600, ORGLA12G0088700, ORGLA12G0089000, ORGLA12G0089400, ORGLA12G0089500, ORGLA12G0089600, ORGLA12G0089700, ORGLA12G0089900, ORGLA12G0090000, ORGLA12G0090100, ORGLA12G0090400,
ORGLA12G0090600, ORGLA12G0091100, ORGLA12G0091200, ORGLA12G0091500, ORGLA12G0091800, ORGLA12G0092000, ORGLA12G0092200, ORGLA12G0092400, ORGLA12G0093000, ORGLA12G0093200, ORGLA12G0093300, ORGLA12G0093500, ORGLA12G0093900, ORGLA12G0094100, ORGLA12G0094500, ORGLA12G0094600, ORGLA12G0095000, ORGLA12G0095400, ORGLA12G0095700, ORGLA12G0095900, ORGLA12G0096200, ORGLA12G0096300, ORGLA12G0096600, ORGLA12G0096700, ORGLA12G0096800,
ORGLA12G0096900, ORGLA12G0098100, ORGLA12G0098300, ORGLA12G0098600, ORGLA12G0098800, ORGLA12G0098900, ORGLA12G0099200, ORGLA12G0099500, ORGLA12G0099600, ORGLA12G0099700, ORGLA12G0100500, ORGLA12G0101600, ORGLA12G0101800, ORGLA12G0103300, ORGLA12G0103400, ORGLA12G0103700, ORGLA12G0103800, ORGLA12G0104100, ORGLA12G0104200, ORGLA12G0104300, ORGLA12G0105100, ORGLA12G0105700, ORGLA12G0106200, ORGLA12G0106300, ORGLA12G0106800,
ORGLA12G0106900, ORGLA12G0107000, ORGLA12G0107100, ORGLA12G0107900, ORGLA12G0108100, ORGLA12G0108300, ORGLA12G0108400, ORGLA12G0108500, ORGLA12G0108800, ORGLA12G0108900, ORGLA12G0109100, ORGLA12G0109200, ORGLA12G0109400, ORGLA12G0110100, ORGLA12G0110600, ORGLA12G0110900, ORGLA12G0111200, ORGLA12G0112000, ORGLA12G0112100, ORGLA12G0112200, ORGLA12G0112400, ORGLA12G0112500, ORGLA12G0112600, ORGLA12G0113000, ORGLA12G0113600,
ORGLA12G0113800, ORGLA12G0114000, ORGLA12G0114100, ORGLA12G0114300, ORGLA12G0114400, ORGLA12G0114800, ORGLA12G0114900, ORGLA12G0115000, ORGLA12G0115400, ORGLA12G0115500, ORGLA12G0115700, ORGLA12G0115800, ORGLA12G0115900, ORGLA12G0116100, ORGLA12G0116300, ORGLA12G0116700, ORGLA12G0116800, ORGLA12G0116900, ORGLA12G0117000, ORGLA12G0117100, ORGLA12G0117300, ORGLA12G0117400, ORGLA12G0117600, ORGLA12G0118000, ORGLA12G0118200,
ORGLA12G0118300, ORGLA12G0118400, ORGLA12G0118600, ORGLA12G0118700, ORGLA12G0119000, ORGLA12G0119100, ORGLA12G0120100, ORGLA12G0120200, ORGLA12G0120300, ORGLA12G0120400, ORGLA12G0120500, ORGLA12G0121000, ORGLA12G0121800, ORGLA12G0122000, ORGLA12G0122300, ORGLA12G0122700, ORGLA12G0123000, ORGLA12G0123100, ORGLA12G0123200, ORGLA12G0123300, ORGLA12G0123400, ORGLA12G0123500, ORGLA12G0123900, ORGLA12G0124100, ORGLA12G0124300,
ORGLA12G0124400, ORGLA12G0124500, ORGLA12G0125400, ORGLA12G0125500, ORGLA12G0125600, ORGLA12G0125700, ORGLA12G0125800, ORGLA12G0126000, ORGLA12G0126100, ORGLA12G0126400, ORGLA12G0126900, ORGLA12G0127000, ORGLA12G0127100, ORGLA12G0127200, ORGLA12G0127300, ORGLA12G0127500, ORGLA12G0127600, ORGLA12G0127700, ORGLA12G0127800, ORGLA12G0127900, ORGLA12G0128000, ORGLA12G0128100, ORGLA12G0128300, ORGLA12G0128500, ORGLA12G0128900,
ORGLA12G0129000, ORGLA12G0129500, ORGLA12G0129700, ORGLA12G0129800, ORGLA12G0129900, ORGLA12G0130000, ORGLA12G0130100, ORGLA12G0130300, ORGLA12G0130500, ORGLA12G0130800, ORGLA12G0130900, ORGLA12G0131100, ORGLA12G0131300, ORGLA12G0131700, ORGLA12G0132300, ORGLA12G0132400, ORGLA12G0132500, ORGLA12G0132700, ORGLA12G0132900, ORGLA12G0133000, ORGLA12G0133100, ORGLA12G0133200, ORGLA12G0133400, ORGLA12G0133600, ORGLA12G0133700,
ORGLA12G0133800, ORGLA12G0133900, ORGLA12G0134100, ORGLA12G0134300, ORGLA12G0134400, ORGLA12G0135100, ORGLA12G0135200, ORGLA12G0135300, ORGLA12G0135500, ORGLA12G0135600, ORGLA12G0135700, ORGLA12G0135900, ORGLA12G0136000, ORGLA12G0136100, ORGLA12G0136200, ORGLA12G0136300, ORGLA12G0136400, ORGLA12G0136500, ORGLA12G0136700, ORGLA12G0137500, ORGLA12G0137700, ORGLA12G0137800, ORGLA12G0138000, ORGLA12G0138200, ORGLA12G0138300,
ORGLA12G0138600, ORGLA12G0138900, ORGLA12G0139500, ORGLA12G0139600, ORGLA12G0139700, ORGLA12G0139800, ORGLA12G0139900, ORGLA12G0140100, ORGLA12G0140300, ORGLA12G0140400, ORGLA12G0140600, ORGLA12G0140800, ORGLA12G0140900, ORGLA12G0141000, ORGLA12G0141100, ORGLA12G0141200, ORGLA12G0141300, ORGLA12G0141500, ORGLA12G0141700, ORGLA12G0141800, ORGLA12G0141900, ORGLA12G0142000, ORGLA12G0142100, ORGLA12G0142200, ORGLA12G0142400,
ORGLA12G0142500, ORGLA12G0142600, ORGLA12G0142700, ORGLA12G0142800, ORGLA12G0143100, ORGLA12G0143200, ORGLA12G0143300, ORGLA12G0143400, ORGLA12G0144000, ORGLA12G0144100, ORGLA12G0144200, ORGLA12G0144300, ORGLA12G0144500, ORGLA12G0144600, ORGLA12G0145200, ORGLA12G0145400, ORGLA12G0145800, ORGLA12G0146000, ORGLA12G0146400, ORGLA12G0146500, ORGLA12G0146600, ORGLA12G0146700, ORGLA12G0146800, ORGLA12G0146900, ORGLA12G0147400,
ORGLA12G0147500, ORGLA12G0147700, ORGLA12G0148000, ORGLA12G0148100, ORGLA12G0148200, ORGLA12G0148300, ORGLA12G0148600, ORGLA12G0148800, ORGLA12G0148900, ORGLA12G0149100, ORGLA12G0149300, ORGLA12G0149500, ORGLA12G0149600, ORGLA12G0149700, ORGLA12G0149800, ORGLA12G0150000, ORGLA12G0150500, ORGLA12G0150700, ORGLA12G0150800, ORGLA12G0151100, ORGLA12G0151200, ORGLA12G0152000, ORGLA12G0152300, ORGLA12G0152400, ORGLA12G0152600,
ORGLA12G0152700, ORGLA12G0152800, ORGLA12G0152900, ORGLA12G0153000, ORGLA12G0153200, ORGLA12G0153300, ORGLA12G0153600, ORGLA12G0153800, ORGLA12G0154000, ORGLA12G0154300, ORGLA12G0154500, ORGLA12G0154700, ORGLA12G0155000, ORGLA12G0155100, ORGLA12G0155200, ORGLA12G0155300, ORGLA12G0155400, ORGLA12G0155500, ORGLA12G0155700, ORGLA12G0155900, ORGLA12G0156300, ORGLA12G0156400, ORGLA12G0156500, ORGLA12G0156800, ORGLA12G0156900,
ORGLA12G0157000, ORGLA12G0157100, ORGLA12G0157300, ORGLA12G0157400, ORGLA12G0157500, ORGLA12G0157900, ORGLA12G0158000, ORGLA12G0158600, ORGLA12G0158800, ORGLA12G0158900, ORGLA12G0159100, ORGLA12G0159200, ORGLA12G0159400, ORGLA12G0159500, ORGLA12G0159600, ORGLA12G0159700, ORGLA12G0159800, ORGLA12G0160000, ORGLA12G0160100, ORGLA12G0160200, ORGLA12G0160800, ORGLA12G0160900, ORGLA12G0161100, ORGLA12G0161300, ORGLA12G0161400,
ORGLA12G0161500, ORGLA12G0161600, ORGLA12G0161700, ORGLA12G0161900, ORGLA12G0162100, ORGLA12G0162300, ORGLA12G0162600, ORGLA12G0162700, ORGLA12G0162800, ORGLA12G0162900, ORGLA12G0163000, ORGLA12G0163100, ORGLA12G0163200, ORGLA12G0163600, ORGLA12G0163800, ORGLA12G0163900, ORGLA12G0164200, ORGLA12G0164300, ORGLA12G0164400, ORGLA12G0164500, ORGLA12G0164700, ORGLA12G0164800, ORGLA12G0165000, ORGLA12G0165100, ORGLA12G0165200,
ORGLA12G0165300, ORGLA12G0165600, ORGLA12G0165700, ORGLA12G0165800, ORGLA12G0166300, ORGLA12G0166700, ORGLA12G0167300, ORGLA12G0167400, ORGLA12G0167500, ORGLA12G0167600, ORGLA12G0167700, ORGLA12G0168100, ORGLA12G0168200, ORGLA12G0168800, ORGLA12G0168900, ORGLA12G0169100, ORGLA12G0169300, ORGLA12G0169500, ORGLA12G0169700, ORGLA12G0169800, ORGLA12G0170100, ORGLA12G0170300, ORGLA12G0170500, ORGLA12G0170700, ORGLA12G0170800,
ORGLA12G0171400, ORGLA12G0171500, ORGLA12G0172000, ORGLA12G0172100, ORGLA12G0172300, ORGLA12G0172500, ORGLA12G0172600, ORGLA12G0172700, ORGLA12G0172900, ORGLA12G0173100, ORGLA12G0173300, ORGLA12G0173500, ORGLA12G0173700, ORGLA12G0173800, ORGLA12G0174000, ORGLA12G0175100, ORGLA12G0175200, ORGLA12G0175300, ORGLA12G0175400, ORGLA12G0175500, ORGLA12G0176300, ORGLA12G0176400, ORGLA12G0176700, ORGLA12G0176800, ORGLA12G0177100,
ORGLA12G0177200, ORGLA12G0177300, ORGLA12G0178100, ORGLA12G0178300, ORGLA12G0178400, ORGLA12G0179700, ORGLA12G0179800, ORGLA12G0180100, ORGLA12G0180200, ORGLA12G0180300, ORGLA12G0180600, ORGLA12G0180700, ORGLA12G0181000, ORGLA12G0181300, ORGLA12G0181500, ORGLA12G0181700, ORGLA12G0182000, ORGLA12G0182200, ORGLA12G0182800, ORGLA12G0182900, ORGLA12G0183800, ORGLA12G0184200, ORGLA12G0184300, ORGLA12G0184800, ORGLA12G0184900,
ORGLA12G0185100, ORGLA12G0185200, ORGLA12G0185400, ORGLA12G0185700, ORGLA12G0186000, ORGLA12G0186400, ORGLA12G0186800, ORGLA12G0187400, ORGLA12G0188000, ORGLA12G0188700, ORGLA12G0189600, ORGLA12G0189800, ORGLA12G0190300, ORGLA12G0190400, ORGLA12G0190900, ORGLA12G0191800, ORGLA12G0191900, ORGLA12G0192100, ORGLA12G0192300, ORGLA12G0192600, ORGLA12G0192700, ORGLA12G0193700, ORGLA12G0193900, ORGLA12G0194100, ORGLA12G0195800,
ORGLA12G0195900, ORGLA12G0196300, ORGLA12G0196400, ORGLA12G0196500, ORGLA12G0196700, ORGLA12G0196900, ORGLA12G0197100, ORGLA12G0197200, ORGLA12G0197300, ORGLA12G0197500, ORGLA12G0197600, ORGLA12G0197700, ORGLA12G0197800, ORGLA12G0197900, ORGLA12G0198100, ORGLA12G0198200, ORGLA12G0198300, ORGLA12G0198400, ORGLA12G0198500, ORGLA12G0198600, ORGLA12G0199000, ORGLA12G0199300, ORGLA12G0199500, ORGLA12G0199700, ORGLA12G0199900,
ORGLA12G0200100, ORGLA12G0200200, ORGLA12G0200300, ORGLA12G0200800, ORGLA12G0200900, ORGLA12G0201200, ORGLA12G0201300, ORGLA12G0201400, ORGLA12G0201500, ORGLA12G0201600, ORGLA12G0201700, ORGLA12G0201800, ORGLA12G0202000, ORGLA12G0202100, ORGLA12G0202200, ORGLA12G0202600, ORGLA12G0203000, ORGLA12G0203300, ORGLA12G0203400, ORGLA12G0203600, ORGLA12G0203700, ORGLA12G0204000, ORGLA12G0204200, ORGLA12G0204300, ORGLA12G0204800,
ORGLA12G0204900, ORGLA12G0205000, ORGLA12G0205100, ORGLA12G0205200, ORGLA12G0205300, ORGLA12G0205500, ORGLA12G0205600, ORGLA12G0205900, ORGLA12G0206000, ORGLA12G0206400, ORGLA12G0206500, ORGLA12G0206600, ORGLA12G0206700, ORGLA12G0207000, ORGLA12G0207500, ORGLA12G0207600, ORGLA12G0207700, PFK, PFP-ALPHA, PSD2, PURA, RBCS, rpl22, TOP6A
